A KEGG organism pathway
Organism: Bacillus methanolicus (Prokaryotes > Bacteria > Bacilli > Bacillus)
The steps and any description are KEGG's general ones. This genome's genes are matched to them by orthology.

Reactions:
5-Oxoproline => L-Glutamate. ATP + 5-Oxoproline + 2 H2O <=> ADP + Orthophosphate + L-Glutamate (R00251, EC 3.5.2.9). Catalysed by 5-oxoprolinase (ATP-hydrolysing) subunit A: BMMGA3_02660.
Cys-Gly => Glycine + L-Cysteine. Cys-Gly + H2O <=> L-Cysteine + Glycine (R00899, EC 3.4.11.1). Catalysed by leucyl aminopeptidase: pepA (BMMGA3_14130).
R-S-Cysteinylglycine => S-Substituted L-cysteine + Glycine. R-S-Cysteinylglycine + H2O <=> S-Substituted L-cysteine + Glycine (R04951, EC 3.4.11.1). Catalysed by leucyl aminopeptidase: pepA.
NADP+ => NADPH. Isocitrate + NADP+ <=> 2-Oxoglutarate + CO2 + NADPH + H+ (R00267, EC 1.1.1.42). Catalysed by isocitrate dehydrogenase: icd (BMMGA3_13055).
NADP+ => NADPH. 6-Phospho-D-gluconate + NADP+ <=> D-Ribulose 5-phosphate + CO2 + NADPH + H+ (R01528, EC 1.1.1.44). Catalysed by 6-phosphogluconate dehydrogenase: gnd (BMMGA3_11245).
NADP+ => NADPH. beta-D-Glucose 6-phosphate + NADP+ <=> D-Glucono-1,5-lactone 6-phosphate + NADPH + H+ (R02736, EC 1.1.1.363, 1.1.1.49). Catalysed by glucose-6-phosphate 1-dehydrogenase: zwf1 (BMMGA3_06850), zwf2 (BMMGA3_11235).
Putrescine => Spermidine. S-Adenosylmethioninamine + Putrescine <=> 5'-Methylthioadenosine + Spermidine (R01920, EC 2.5.1.16). Catalysed by spermidine synthase: speE (BMMGA3_16215).
Cadaverine => Aminopropylcadaverine. S-Adenosylmethioninamine + Cadaverine <=> 5'-Methylthioadenosine + Aminopropylcadaverine (R08359, EC 2.5.1.16). Catalysed by spermidine synthase: speE.

This pathway is Glutathione metabolism - Bacillus methanolicus.
KEGG pathway bmet00480
Class: Metabolism > Metabolism of other amino acids
